Tetrahydrofolate biosynthesis in Micromonospora siamensis

Class: Cofactor biosynthesis. Proteins placed by automatic annotation (unreviewed entries).

Sub-pathway: 2-amino-4-hydroxy-6-hydroxymethyl-7,8-dihydropteridine diphosphate from 7,8-dihydroneopterin triphosphate
Step 3 of 4: dihydroneopterin aldolase (EC 4.1.2.25). Genes: GA0074704_0246 (A0A1C5GP83)
  7,8-dihydroneopterin = 6-hydroxymethyl-7,8-dihydropterin + glycolaldehyde [RHEA:10540]
Step 4 of 4: 2-amino-4-hydroxy-6-hydroxymethyldihydropteridine diphosphokinase (EC 2.7.6.3). Genes: GA0074704_0245 (A0A1C5GP70)
  6-hydroxymethyl-7,8-dihydropterin + ATP = (7,8-dihydropterin-6-yl)methyl diphosphate + AMP + H(+) [RHEA:11412]

Not placed at a step:
Other members. Genes: GA0074704_1284 (A0A1C5H920)
